Organism: Gossypium hirsutum
Source: MapMan bin assignment (PLAZA 5.0)

Genes assigned to this bin (2):
- Gohir.D13G212700
- Gohir.A13G208300

MapMan bin: DNA damage response > nonhomologous end-joining (NHEJ) repair > LIG4-XRCC4 ligase complex > DNA ligase component LIG4
Identifier: 14.4.3.1
Parent bin: DNA damage response > nonhomologous end-joining (NHEJ) repair > LIG4-XRCC4 ligase complex
